One subsystem of EMBL GEMs Streptomyces glaucescens GLA O, a genome-scale metabolic model of Streptomyces glaucescens GLA O: 113 reactions and 67 genes.
The model file names no subsystems; reactions are grouped by the subsystem or pathway that their identifiers have in BiGG, VMH, KEGG or MetaCyc, so a group may be only a fragment of its pathway.

1. 2',3'-cyclic-nucleotide phosphodiesterase (UMP) (periplasm), EC 3.1.4.16
   2',3'-Cyclic UMP + H2O -> 3'-UMP + H+  (periplasm)
   Genes: WP_043499953.1

2. 3'-nucleotidase (UMP) (periplasm), EC 3.1.3.6
   3'-UMP + H2O -> Phosphate + Uridine  (periplasm)
   Genes: WP_043499953.1

3. 2',3'-cyclic-nucleotide phosphodiesterase (CMP) (periplasm), EC 3.1.4.16
   2',3'-Cyclic CMP + H2O -> 3'-cmp + H+  (periplasm)
   Genes: WP_043499953.1

4. 3'-nucleotidase (CMP) (periplasm), EC 3.1.3.6
   3'-cmp + H2O -> Cytidine + Phosphate  (periplasm)
   Genes: WP_043499953.1

5. 2',3'-cyclic-nucleotide phosphodiesterase (AMP) (periplasm), EC 3.1.4.16
   2',3'-Cyclic AMP + H2O -> 3'-AMP + H+  (periplasm)
   Genes: WP_043499953.1

6. 3'-nucleotidase (AMP) (periplasm), EC 3.1.3.6
   3'-AMP + H2O -> Adenosine + Phosphate  (periplasm)
   Genes: WP_043499953.1

7. 2',3'-cyclic-nucleotide phosphodiesterase (GMP) (periplasm), EC 3.1.4.16
   2',3'-Cyclic GMP + H2O -> 3'-GMP + H+  (periplasm)
   Genes: WP_043499953.1

8. 3'-nucleotidase (GMP) (periplasm), EC 3.1.3.6
   3'-GMP + H2O -> Guanosine + Phosphate  (periplasm)
   Genes: WP_043499953.1

9. Adenylate kinase, EC 2.7.4.3
   AMP + ATP <-> 2 ADP  (cytosol)
   Genes: WP_043503337.1

10. Adentylate kinase (GTP), EC 2.7.4.4
   AMP + GTP <-> ADP + GDP  (cytosol)
   Genes: WP_043503337.1

11. Adenylate cyclase, EC 4.6.1.1
   ATP -> CAMP + Diphosphate  (cytosol)
   Genes: WP_043503636.1 or WP_078957610.1

12. 3',5'-cyclic-nucleotide phosphodiesterase, EC 3.1.4.53
   CAMP + H2O -> AMP + H+  (cytosol)
   Genes: WP_043502156.1 or WP_043505900.1

13. ATP amine hydrolysis (spontaneous), EC 3.5.4.18
   ATP + H+ + H2O -> ITP + Ammonium  (cytosol)
   Genes: none (spontaneous)

14. Adentylate kinase (ITP)
   AMP + ITP <-> ADP + IDP  (cytosol)
   Genes: WP_043503337.1

15. Nucleoside-triphosphatase (ITP), EC 3.6.1.5
   H2O + ITP -> H+ + IDP + Phosphate  (cytosol)
   Genes: WP_043504940.1

16. Nucleoside triphosphate pyrophosphorylase (itp), EC 3.6.1.8
   H2O + ITP -> H+ + IMP + Diphosphate  (cytosol)
   Genes: WP_043501199.1 or WP_043501513.1

17. Cytosine deaminase, EC 3.5.4.1
   Cytosine + H+ + H2O -> Ammonium + Uracil  (cytosol)
   Genes: WP_043502218.1 or WP_043503270.1

18. Pyrimidine oxygenase
   H+ + NADH + O2 + Uracil -> NAD+ + Ureidoacrylate peracid  (cytosol)
   Genes: (WP_043498283.1 and WP_078957594.1) or (WP_043505531.1 and WP_078957594.1) or (WP_043505531.1 and WP_078957730.1)

19. Peroxyureidoacrylate hydrolase, EC 3.5.1.110
   H2O + Ureidoacrylate peracid -> Carbamate + H+ + Peroxyaminoacrylate  (cytosol)
   Genes: WP_043503011.1

20. Carbamate deaminase, EC 4.2.1.104
   Carbamate + 2 H+ -> CO2 + Ammonium  (cytosol)
   Genes: none (spontaneous)

21. Peroxyaminoacrylate reductase
   NADH + Peroxyaminoacrylate -> 3-Aminoacrylate + H2O + NAD+  (cytosol)
   Genes: WP_052413903.1

22. 3-aminoacrylate hydrolase, EC 3.5.1.-
   3-Aminoacrylate + H+ + H2O -> Malonate semialdehyde + Ammonium  (cytosol)
   Genes: WP_043498711.1 or WP_052413555.1

23. Uracil phosphoribosyltransferase, EC 2.4.2.9
   5-Phospho-alpha-D-ribose 1-diphosphate + Uracil -> Diphosphate + UMP  (cytosol)
   Genes: WP_043498966.1 or WP_043502214.1

24. 5'-nucleotidase (UMP), EC 3.1.3.5
   H2O + UMP -> Phosphate + Uridine  (cytosol)
   Genes: WP_043499953.1 or WP_043504350.1

25. Uridine kinase  ATPUridine, EC 2.7.1.48
   ATP + Uridine -> ADP + H+ + UMP  (cytosol)
   Genes: WP_043505661.1

26. UMP kinase, EC 2.7.4.4
   ATP + UMP <-> ADP + UDP  (cytosol)
   Genes: WP_043499517.1 or WP_043504431.1 or WP_078957773.1

27. Uridine kinase (GTP:Uridine), EC 2.7.1.48
   GTP + Uridine -> GDP + H+ + UMP  (cytosol)
   Genes: WP_043505661.1

28. Cytidylate kinase (CMP), EC 2.7.4.25
   ATP + CMP <-> ADP + CDP  (cytosol)
   Genes: WP_043499517.1 or WP_078957773.1

29. Nucleoside-diphosphate kinase (ATP:CDP), EC 2.7.4.6
   ATP + CDP <-> ADP + CTP  (cytosol)
   Genes: WP_043500851.1

30. Nucleoside-triphosphatase (CTP), EC 3.6.1.5
   CTP + H2O -> CDP + H+ + Phosphate  (cytosol)
   Genes: WP_043504940.1

31. Ribonucleoside-diphosphate reductase (CDP), EC 1.17.4.1
   CDP + Reduced thioredoxin -> DCDP + H2O + Oxidized thioredoxin  (cytosol)
   Genes: WP_043502390.1 or WP_043504652.1 or (WP_043504006.1 and WP_043504008.1)

32. Cytidylate kinase (dCMP), EC 2.7.4.25
   ATP + DCMP <-> ADP + DCDP  (cytosol)
   Genes: WP_043499517.1

33. Nucleoside-diphosphate kinase (ATP:dCDP), EC 2.7.4.6
   ATP + DCDP <-> ADP + DCTP  (cytosol)
   Genes: WP_043500851.1

34. DCTP deaminase, EC 3.5.4.13
   DCTP + H+ + H2O -> DUTP + Ammonium  (cytosol)
   Genes: WP_043502688.1

35. DUTP diphosphatase, EC 3.6.1.23
   DUTP + H2O -> DUMP + H+ + Diphosphate  (cytosol)
   Genes: WP_043504713.1

36. 5'-nucleotidase (dUMP), EC 3.1.3.89
   DUMP + H2O -> Deoxyuridine + Phosphate  (cytosol)
   Genes: WP_043499953.1 or WP_043504350.1

37. Deoxyuridine kinase (ATP:Deoxyuridine), EC 2.7.1.21
   ATP + Deoxyuridine -> ADP + DUMP + H+  (cytosol)
   Genes: WP_043504691.1

38. Nucleoside-diphosphate kinase (ATP:dUDP), EC 2.7.4.6
   ATP + DUDP <-> ADP + DUTP  (cytosol)
   Genes: WP_043500851.1

39. Nucleoside triphosphate pyrophosphorylase (dctp), EC 3.6.1.65
   DCTP + H2O -> DCMP + H+ + Diphosphate  (cytosol)
   Genes: WP_043501513.1 or WP_043503821.1

40. 5'-nucleotidase (dCMP), EC 3.1.3.89
   DCMP + H2O -> Deoxycytidine + Phosphate  (cytosol)
   Genes: WP_043499953.1

41. Deoxycytidine deaminase, EC 3.5.4.5
   Deoxycytidine + H+ + H2O -> Deoxyuridine + Ammonium  (cytosol)

42. Nucleoside triphosphate pyrophosphorylase (ctp), EC 3.6.1.8
   CTP + H2O -> CMP + H+ + Diphosphate  (cytosol)
   Genes: WP_043501513.1 or WP_043503821.1

43. Ribonucleoside-triphosphate reductase (CTP) (flavodoxin)
   CTP + Flavodoxin (reduced) - obsolete -> DCTP + H2O + Flavodoxin (oxidized) - obsolete  (cytosol)

44. Diguanylate cyclase
   2 GTP -> 2 Diphosphate + Cyclic diguanosine monophosphate  (cytosol)
   Genes: WP_043501447.1 or WP_043501953.1 or WP_043502013.1 or WP_043503640.1 or WP_043505472.1 or WP_052414090.1

45. GTP diphosphohydrolase, EC 3.6.1.5
   GTP + 2 H2O -> GMP + 2 H+ + 2 Phosphate  (cytosol)
   Genes: WP_043499008.1

46. Guanylate kinase (GMP:ATP), EC 2.7.4.8
   ATP + GMP <-> ADP + GDP  (cytosol)
   Genes: WP_043498955.1

47. 5'-nucleotidase (GMP), EC 3.1.3.5
   GMP + H2O -> Guanosine + Phosphate  (cytosol)
   Genes: WP_043499953.1

48. Purine-nucleoside phosphorylase (Guanosine), EC 2.4.2.15
   Guanosine + Phosphate <-> Guanine + Alpha-D-Ribose 1-phosphate  (cytosol)
   Genes: WP_043503619.1

49. Guanine deaminase, EC 3.5.4.3
   Guanine + H+ + H2O -> Ammonium + Xanthine  (cytosol)
   Genes: WP_043507062.1

50. Purine-nucleoside phosphorylase (Xanthosine), EC 2.4.2.1
   Phosphate + Xanthosine <-> Alpha-D-Ribose 1-phosphate + Xanthine  (cytosol)
   Genes: WP_043503619.1

51. Purine-nucleoside phosphorylase (Adenosine), EC 2.4.2.1
   Adenosine + Phosphate <-> Adenine + Alpha-D-Ribose 1-phosphate  (cytosol)
   Genes: WP_043503619.1

52. Adenine phosphoribosyltransferase, EC 2.4.2.8
   Adenine + 5-Phospho-alpha-D-ribose 1-diphosphate -> AMP + Diphosphate  (cytosol)
   Genes: WP_043499009.1

53. Purine-nucleoside phosphorylase (Deoxyadenosine), EC 2.4.2.1
   Deoxyadenosine + Phosphate <-> 2-Deoxy-D-ribose 1-phosphate + Adenine  (cytosol)
   Genes: WP_043503619.1

54. Purine-nucleoside phosphorylase (Deoxyguanosine), EC 2.4.2.4
   Deoxyguanosine + Phosphate <-> 2-Deoxy-D-ribose 1-phosphate + Guanine  (cytosol)
   Genes: WP_043503619.1

55. Purine-nucleoside phosphorylase (Deoxyinosine), EC 2.4.2.4
   Deoxyinosine + Phosphate <-> 2-Deoxy-D-ribose 1-phosphate + Hypoxanthine  (cytosol)
   Genes: WP_043503619.1

56. Thymidine phosphorylase, EC 2.4.2.4
   Phosphate + Thymidine <-> 2-Deoxy-D-ribose 1-phosphate + Thymine  (cytosol)
   Genes: WP_043503581.1

57. Hypoxanthine dehydrogenase, EC 1.17.1.4
   H2O + Hypoxanthine + NAD+ -> H+ + NADH + Xanthine  (cytosol)
   Genes: WP_043501271.1 or (WP_043505543.1 and WP_043505545.1)

58. Xanthine dehydrogenase, EC 1.17.1.4
   H2O + NAD+ + Xanthine -> H+ + NADH + Urate  (cytosol)
   Genes: WP_043501271.1 or WP_043505048.1 or (WP_043505543.1 and WP_043505545.1)

59. Xanthine phosphoribosyltransferase, EC 2.4.2.8
   5-Phospho-alpha-D-ribose 1-diphosphate + Xanthine -> Diphosphate + Xanthosine 5'-phosphate  (cytosol)
   Genes: WP_043506750.1

60. 5'-nucleotidase (XMP), EC 3.1.3.5
   H2O + Xanthosine 5'-phosphate -> Phosphate + Xanthosine  (cytosol)
   Genes: WP_043499953.1

61. Xanthosine hydrolase, EC 3.2.2.1
   H2O + Xanthosine -> D-Ribose + Xanthine  (cytosol)
   Genes: WP_043502624.1

62. Hypoxanthine phosphoribosyltransferase (Hypoxanthine), EC 2.4.2.8
   Hypoxanthine + 5-Phospho-alpha-D-ribose 1-diphosphate -> IMP + Diphosphate  (cytosol)
   Genes: WP_043502911.1 or WP_043506750.1

63. Purine-nucleoside phosphorylase (Inosine), EC 2.4.2.15
   Inosine + Phosphate <-> Hypoxanthine + Alpha-D-Ribose 1-phosphate  (cytosol)
   Genes: WP_043503619.1

64. Guanine phosphoribosyltransferase, EC 2.4.2.8
   Guanine + 5-Phospho-alpha-D-ribose 1-diphosphate -> GMP + Diphosphate  (cytosol)
   Genes: WP_043502911.1 or WP_043506750.1

65. GTP amine hydrolysis (spontaneous)
   GTP + H+ + H2O -> Ammonium + XTP  (cytosol)
   Genes: none (spontaneous)

66. Nucleoside triphosphate pyrophosphorylase (xtp), EC 3.6.1.66
   H2O + XTP -> H+ + Diphosphate + Xanthosine 5'-phosphate  (cytosol)
   Genes: WP_043501199.1

67. Guanylate cyclase, EC 4.6.1.2
   GTP -> 3',5'-Cyclic GMP + Diphosphate  (cytosol)
   Genes: WP_078957610.1

68. 3',5'-cyclic-nucleotide phosphodiesterase, EC 3.1.4.35
   3',5'-Cyclic GMP + H2O -> GMP + H+  (cytosol)
   Genes: WP_043502156.1 or WP_043505900.1

69. Linear diguanylate phosphodiesterase
   H2O + 5-Phosphoguanylyl(3->5)guanosine -> 2 GMP + H+  (cytosol)

70. Nucleoside-diphosphate kinase (ATP:GDP), EC 2.7.4.6
   ATP + GDP <-> ADP + GTP  (cytosol)
   Genes: WP_043500851.1

71. Nucleoside-diphosphate kinase (ATP:UDP), EC 2.7.4.6
   ATP + UDP <-> ADP + UTP  (cytosol)
   Genes: WP_043500851.1

72. Nucleoside triphosphate pyrophosphorylase (utp), EC 3.6.1.8
   H2O + UTP -> H+ + Diphosphate + UMP  (cytosol)
   Genes: WP_043501513.1

73. Nicotinate-nucleotide adenylyltransferase, EC 2.7.7.18
   ATP + H+ + Nicotinate D-ribonucleotide <-> Deamino-NAD+ + Diphosphate  (cytosol)
   Genes: WP_043500821.1

74. 5'-nucleotidase (XMP), EC 3.1.3.5
   H2O + Xanthosine 5'-phosphate -> Phosphate + Xanthosine  (periplasm)
   Genes: WP_043502084.1

75. 5'-nucleotidase (IMP), EC 3.1.3.5
   H2O + IMP -> Inosine + Phosphate  (periplasm)
   Genes: WP_043502084.1

76. 5'-nucleotidase (UMP), EC 3.1.3.5
   H2O + UMP -> Phosphate + Uridine  (periplasm)
   Genes: WP_043502084.1

77. 5'-nucleotidase (dCMP), EC 3.1.3.89
   DCMP + H2O -> Deoxycytidine + Phosphate  (periplasm)
   Genes: WP_043502084.1

78. 5'-nucleotidase (CMP), EC 3.1.3.91
   CMP + H2O -> Cytidine + Phosphate  (cytosol)
   Genes: WP_043499953.1

79. Cytidine deaminase, EC 3.5.4.5
   Cytidine + H+ + H2O -> Ammonium + Uridine  (cytosol)
   Genes: WP_043503580.1

80. ATP:cytidine 5'-phosphotransferase, EC 2.7.1.48
   ATP + Cytidine -> ADP + CMP + H+  (cytosol)
   Genes: WP_043505661.1

81. Cytidine kinase (GTP), EC 2.7.1.48
   Cytidine + GTP -> CMP + GDP + H+  (cytosol)
   Genes: WP_043505661.1

82. 5'-nucleotidase (CMP), EC 3.1.3.91
   CMP + H2O -> Cytidine + Phosphate  (periplasm)
   Genes: WP_043502084.1

83. 5'-nucleotidase (dTMP), EC 3.1.3.89
   DTMP + H2O -> Phosphate + Thymidine  (periplasm)
   Genes: WP_043502084.1

84. 5'-nucleotidase (dAMP), EC 3.1.3.89
   DAMP + H2O -> Deoxyadenosine + Phosphate  (periplasm)
   Genes: WP_043502084.1

85. 5'-nucleotidase (AMP), EC 3.1.3.5
   AMP + H2O -> Adenosine + Phosphate  (cytosol)
   Genes: WP_043499953.1

86. Adenosine deaminase, EC 3.5.4.4
   Adenosine + H+ + H2O -> Inosine + Ammonium  (cytosol)
   Genes: WP_043503280.1 or WP_043506872.1 or WP_078958069.1 or WP_099052798.1

87. Inosine hydrolase, EC 3.2.2.8
   H2O + Inosine -> Hypoxanthine + D-Ribose  (cytosol)
   Genes: WP_043502624.1

88. Adenosine kinase, EC 2.7.1.74
   Adenosine + ATP -> ADP + AMP + H+  (cytosol)
   Genes: WP_043500179.1 or WP_043503337.1

89. 5'-nucleotidase (AMP), EC 3.1.3.5
   AMP + H2O -> Adenosine + Phosphate  (periplasm)
   Genes: WP_043502084.1

90. 5'-nucleotidase (dGMP), EC 3.1.3.89
   DGMP + H2O -> Deoxyguanosine + Phosphate  (periplasm)
   Genes: WP_043502084.1

91. 5'-nucleotidase (GMP), EC 3.1.3.5
   GMP + H2O -> Guanosine + Phosphate  (periplasm)
   Genes: WP_043502084.1

92. Nucleoside-triphosphatase (GTP), EC 3.6.5.6
   GTP + H2O -> GDP + H+ + Phosphate  (cytosol)
   Genes: WP_043504940.1

93. Nucleoside triphosphate pyrophosphorylase (gtp), EC 3.6.1.8
   GTP + H2O -> GMP + H+ + Diphosphate  (cytosol)
   Genes: WP_043497889.1 or WP_043501513.1

94. Nucleoside triphosphate pyrophosphorylase (atp), EC 3.6.1.8
   ATP + H2O -> AMP + H+ + Diphosphate  (cytosol)
   Genes: WP_043501513.1

95. Nucleoside triphosphate tripolyhydrolase
   GTP + H2O -> Guanosine + Inorganic triphosphate  (cytosol)
   Genes: WP_043500676.1

96. Ribonucleoside-diphosphate reductase (ADP), EC 1.17.4.1
   ADP + Reduced thioredoxin -> DADP + H2O + Oxidized thioredoxin  (cytosol)
   Genes: WP_043502390.1 or WP_043504652.1 or (WP_043504006.1 and WP_043504008.1)

97. Deoxyadenylate kinase, EC 2.7.4.3
   ATP + DAMP <-> ADP + DADP  (cytosol)
   Genes: WP_043502378.1 or WP_043503337.1

98. Nucleoside-diphosphate kinase (ATP:dADP), EC 2.7.4.6
   ATP + DADP <-> ADP + DATP  (cytosol)
   Genes: WP_043500851.1

99. Nucleoside triphosphate pyrophosphorylase (datp), EC 3.6.1.19
   DATP + H2O -> DAMP + H+ + Diphosphate  (cytosol)
   Genes: WP_043498306.1 or WP_043501513.1

100. 5'-nucleotidase (dAMP), EC 3.1.3.89
   DAMP + H2O -> Deoxyadenosine + Phosphate  (cytosol)
   Genes: WP_043499953.1

101. Deoxyadenosine deaminase, EC 3.5.4.4
   Deoxyadenosine + H+ + H2O -> Deoxyinosine + Ammonium  (cytosol)
   Genes: WP_043503280.1 or WP_078958069.1 or WP_099052798.1

102. Ribonucleoside-diphosphate reductase (GDP), EC 1.17.4.1
   GDP + Reduced thioredoxin -> DGDP + H2O + Oxidized thioredoxin  (cytosol)
   Genes: WP_043502390.1 or WP_043504652.1 or (WP_043504006.1 and WP_043504008.1)

103. Deoxyguanylate kinase (dGMP:ATP), EC 2.7.4.8
   ATP + DGMP <-> ADP + DGDP  (cytosol)
   Genes: WP_043498955.1

104. Nucleoside-diphosphate kinase (ATP:dGDP), EC 2.7.4.6
   ATP + DGDP <-> ADP + DGTP  (cytosol)
   Genes: WP_043500851.1

105. Nucleoside triphosphate pyrophosphorylase (dgtp), EC 3.6.1.19
   DGTP + H2O -> DGMP + H+ + Diphosphate  (cytosol)
   Genes: WP_043497889.1 or WP_043501513.1

106. 5'-nucleotidase (dGMP), EC 3.1.3.89
   DGMP + H2O -> Deoxyguanosine + Phosphate  (cytosol)
   Genes: WP_043499953.1

107. Nucleoside triphosphate tripolyhydrolase, EC 3.1.5.1
   DGTP + H2O -> Deoxyguanosine + Inorganic triphosphate  (cytosol)
   Genes: WP_043500676.1

108. Ribonucleoside-diphosphate reductase (UDP), EC 1.17.4.1
   Reduced thioredoxin + UDP -> DUDP + H2O + Oxidized thioredoxin  (cytosol)
   Genes: WP_043502390.1 or WP_043504652.1 or (WP_043504006.1 and WP_043504008.1)

109. DTMP kinase, EC 2.7.4.9
   ATP + DTMP <-> ADP + DTDP  (cytosol)
   Genes: WP_043502862.1

110. Nucleoside-diphosphate kinase (ATP:dTDP), EC 2.7.4.6
   ATP + DTDP <-> ADP + DTTP  (cytosol)
   Genes: WP_043500851.1

111. Nucleoside triphosphate pyrophosphorylase (dttp), EC 3.6.1.19
   DTTP + H2O -> DTMP + H+ + Diphosphate  (cytosol)
   Genes: WP_043501513.1

112. 5'-nucleotidase (dTMP), EC 3.1.3.89
   DTMP + H2O -> Phosphate + Thymidine  (cytosol)
   Genes: WP_043499953.1 or WP_043504350.1

113. Thymidine kinase (ATP:thymidine), EC 2.7.1.21
   ATP + Thymidine -> ADP + DTMP + H+  (cytosol)
   Genes: WP_043504691.1

Genes: WP_043499953.1, WP_043498711.1, WP_052413555.1, WP_043503280.1, WP_043506872.1, WP_078958069.1, WP_099052798.1, WP_043503337.1, WP_043503636.1, WP_078957610.1, WP_043500179.1, WP_043499009.1, WP_043502218.1, WP_043503270.1, WP_043503580.1, WP_043505661.1, WP_043499517.1, WP_078957773.1, WP_043502378.1, WP_043502688.1, WP_043498955.1, WP_043501447.1, WP_043501953.1, WP_043502013.1, WP_043503640.1, WP_043505472.1, WP_052414090.1, WP_043502862.1, WP_043504691.1, WP_043504713.1, WP_043499008.1, WP_043507062.1, WP_043502911.1, WP_043506750.1, WP_043501271.1, WP_043505543.1, WP_043505545.1, WP_043502624.1, WP_043500851.1, WP_043500821.1, WP_043504350.1, WP_043502084.1, WP_043504940.1, WP_043497889.1, WP_043501513.1, WP_043501199.1, WP_043503821.1, WP_043498306.1, WP_043500676.1, WP_043502156.1, WP_043505900.1, WP_052413903.1, WP_043503619.1, WP_043498283.1, WP_078957594.1, WP_043505531.1, WP_078957730.1, WP_043502390.1, WP_043504652.1, WP_043504006.1, WP_043504008.1, WP_043503581.1, WP_043504431.1, WP_043498966.1, WP_043502214.1, WP_043503011.1, WP_043505048.1

Subsystem: Nucleotide Salvage Pathway